Organism: Rathayibacter toxicus 70137, genome GCF_000875675.1 (Actinomycetota); 2 of 6 orthologous groups of one pathway present.

- PckG, Phosphoenolpyruvate carboxykinase, GTP-dependent (COG1274; EC 4.1.1.32): TI83_RS09125 (WP_228453199.1, 653 aa)
- SuhB, Archaeal fructose-1,6-bisphosphatase (COG0483; EC 3.1.3.11): TI83_RS04065 (WP_027692363.1, 268 aa), TI83_RS09855 (WP_042734341.1, 270 aa)
Not found in this genome: PpsA (COG0574), PckA (COG1866), Fbp (COG0158), FbpC (COG3855)

Pathway or system: Gluconeogenesis.
